Organism: Mus musculus
Source: Rat Genome Database disease ontology annotations
Evidence codes: ISO sequence orthology

Genes annotated directly (3):
- Chrna7 (cholinergic receptor, nicotinic, alpha polypeptide 7): ISO from ClinVar PMID:25741868
- Efhc1 (EF-hand domain (C-terminal) containing 1): ISO from ClinVar PMID:25741868
- Scn3a (sodium channel, voltage-gated, type III, alpha): ISO from ClinVar PMID:25741868

Disease: Idiopathic Generalized Epilepsy 7
An idiopathic generalized epilepsy that has material basis in variation in a region on chromosome 15q14.
Identifier: DOID:9009312
Synonyms: EIG7; EPILEPSY, IDIOPATHIC GENERALIZED, SUSCEPTIBILITY TO, 7
Parent terms: is a juvenile myoclonic epilepsy; is a Idiopathic Generalized Epilepsy
